Organism: Apteryx owenii. Proteins placed by automatic annotation (unreviewed entries).

Sub-pathway: alpha-D-mannose 1-phosphate from D-fructose 6-phosphate
Step 1 of 2: mannose-6-phosphate isomerase (EC 5.3.1.8). Genes: ENSAOWG00000017227.1 (A0A8B9QRG0)
  D-mannose 6-phosphate = D-fructose 6-phosphate [RHEA:12356]
Step 2 of 2: phosphomannomutase (EC 5.4.2.8). Genes: ENSAOWG00000002136.1 (A0A8B9NW05), ENSAOWG00000012165.1 (A0A8B9PUL5)
  alpha-D-mannose 1-phosphate = D-mannose 6-phosphate [RHEA:11140]

Not placed at a step:
Other members. Genes: ENSAOWG00000008747.1 (A0A8B9S8Q9)

Pathway: GDP-alpha-D-mannose biosynthesis (nucleotide-sugar biosynthesis) in Apteryx owenii.
